Organism: Fusobacterium animalis 11_3_2. Proteins placed by automatic annotation (unreviewed entries).

Sub-pathway: 5-phospho-alpha-D-ribose 1-diphosphate from D-ribose 5-phosphate (route I)
Step 1 of 1: ribose-phosphate diphosphokinase (EC 2.7.6.1). Genes: prs (HMPREF0401_01478, F7L0V7)
  D-ribose 5-phosphate + ATP = 5-phospho-alpha-D-ribose 1-diphosphate + AMP + H(+) [RHEA:15609]

Pathway: 5-phospho-alpha-D-ribose 1-diphosphate biosynthesis (metabolic intermediate biosynthesis) in Fusobacterium animalis 11_3_2.
